Cell wall organisation > pectin > modification and degradation > polygalacturonase activities > polygalacturonase (QRT3)
Brassica rapa, MapMan bin assignment (PLAZA 5.0)

Identifier: 21.3.5.1.2
Parent bin: Cell wall organisation > pectin > modification and degradation > polygalacturonase activities

Genes assigned to this bin (4):
- BraA01t01126Z
- BraA01t01127Z
- BraA03t14302Z
- BraA08t33448Z
